Glycerophospholipid metabolism in Streptomyces flavidovirens DSM 40150
Subsystem of EMBL GEMs Streptomyces flavidovirens DSM 40150, a genome-scale metabolic model of Streptomyces flavidovirens DSM 40150. It holds 101 reactions and 22 genes.
The model file names no subsystems; reactions are grouped by the subsystem or pathway that their identifiers have in BiGG, VMH, KEGG or MetaCyc, so a group may be only a fragment of its pathway.

1. 2-acyl-glycerophospho-ethanolamine acyltransferase (n-C12:0) (2AGPEAT120)
   2-Acyl-sn-glycero-3-phosphoethanolamine (n-C12:0) + ATP + Dodecanoate (n-C12:0) → AMP + Phosphatidylethanolamine (didodecanoyl, n-C12:0) + Diphosphate  (cytosol)

2. 2-acyl-glycerophospho-ethanolamine acyltransferase (n-C14:0) (2AGPEAT140)
   2-Acyl-sn-glycero-3-phosphoethanolamine (n-C14:0) + ATP + Tetradecanoate (n-C14:0) → AMP + Phosphatidylethanolamine (ditetradecanoyl, n-C14:0) + Diphosphate  (cytosol)

3. 2-acyl-glycerophospho-ethanolamine acyltransferase (n-C14:1) (2AGPEAT141)
   2-Acyl-sn-glycero-3-phosphoethanolamine (n-C14:1) + ATP + Tetradecenoate (n-C14:1) → AMP + Phosphatidylethanolamine (ditetradec-7-enoyl, n-C14:1) + Diphosphate  (cytosol)

4. 2-acyl-glycerophospho-ethanolamine acyltransferase (n-C16:1) (2AGPEAT161)
   2-Acyl-sn-glycero-3-phosphoethanolamine (n-C16:1) + ATP + Hexadecenoate (n-C16:1) → AMP + Phosphatidylethanolamine (dihexadec-9enoyl, n-C16:1) + Diphosphate  (cytosol)

5. 2-acyl-glycerophospho-ethanolamine acyltransferase (n-C18:1) (2AGPEAT181)
   2-Acyl-sn-glycero-3-phosphoethanolamine (n-C18:1) + ATP + Octadecenoate (n-C18:1) → AMP + Phosphatidylethanolamine (dioctadec-11-enoyl, n-C18:1) + Diphosphate  (cytosol)

6. 2-acyl-glycerophospho-glycerol acyltransferase (n-C14:1) (2AGPGAT141)
   2-Acyl-sn-glycero-3-phosphoglycerol (n-C14:1) + ATP + Tetradecenoate (n-C14:1) → AMP + Phosphatidylglycerol (ditetradec-7-enoyl, n-C14:1) + Diphosphate  (cytosol)

7. Acyl-(acyl carrier protein):phosphate acyltransferase (C18:0) (ACPPAT180)
   H+ + Octadecanoyl-ACP (n-C18:0ACP) + Phosphate → Acyl carrier protein + Octadecanoyl-phosphate (n-C18:0)  (cytosol)

8. Acylphosphatase (C18:0) (APH180)
   H2O + Octadecanoyl-phosphate (n-C18:0) → 2 H+ + Octadecanoate (n-C18:0) + Phosphate  (cytosol)
   Genes: WP_028814576.1

9. 2-acyl-glycerophospho-ethanolamine acyltransferase (n-C18:0) (2AGPEAT180), EC 2.3.1.40
   2-Acyl-sn-glycero-3-phosphoethanolamine (n-C18:0) + ATP + Octadecanoate (n-C18:0) → AMP + Phosphatidylethanolamine (dioctadecanoyl, n-C18:0) + Diphosphate  (cytosol)

10. Diacylglycerol kinase (n-C12:0) (DAGK120)
   1,2-Diacyl-sn-glycerol (didodecanoyl, n-C12:0) + ATP → ADP + H+ + 1,2-didodecanoyl-sn-glycerol 3-phosphate  (cytosol)
   Genes: WP_051338351.1

11. CDP-diacylglycerol synthetase (n-C12:0) (DASYN120), EC 2.7.7.41
   CTP + H+ + 1,2-didodecanoyl-sn-glycerol 3-phosphate → CDP-1,2-didodecanoylglycerol + Diphosphate  (cytosol)

12. Phosphatidylglycerol synthase (n-C12:0) (PGSA120), EC 2.7.8.5
   CDP-1,2-didodecanoylglycerol + Glycerol 3-phosphate → CMP + H+ + Phosphatidylglycerophosphate (didodecanoyl, n-C12:0)  (cytosol)

13. Phosphatidylglycerol phosphate phosphatase (n-C14:0) (PGPP120), EC 3.1.3.27
   H2O + Phosphatidylglycerophosphate (didodecanoyl, n-C12:0) → Phosphatidylglycerol (didodecanoyl, n-C12:0) + Phosphate  (cytosol)

14. Diacylglycerol kinase (n-C14:0) (DAGK140)
   1,2-Diacyl-sn-glycerol (ditetradecanoyl, n-C14:0) + ATP → ADP + H+ + 1,2-ditetradecanoyl-sn-glycerol 3-phosphate  (cytosol)
   Genes: WP_051338351.1

15. CDP-diacylglycerol synthetase (n-C14:0) (DASYN140), EC 2.7.7.41
   CTP + H+ + 1,2-ditetradecanoyl-sn-glycerol 3-phosphate → CDP-1,2-ditetradecanoylglycerol + Diphosphate  (cytosol)

16. Phosphatidylglycerol synthase (n-C14:0) (PGSA140)
   CDP-1,2-ditetradecanoylglycerol + Glycerol 3-phosphate → CMP + H+ + Phosphatidylglycerophosphate (ditetradecanoyl, n-C14:0)  (cytosol)

17. Phosphatidylglycerol phosphate phosphatase (n-C14:0) (PGPP140)
   H2O + Phosphatidylglycerophosphate (ditetradecanoyl, n-C14:0) → Phosphatidylglycerol (ditetradecanoyl, n-C14:0) + Phosphate  (cytosol)

18. Diacylglycerol kinase (n-C14:1) (DAGK141)
   1,2-Diacyl-sn-glycerol (ditetradec-7-enoyl, n-C14:1) + ATP → ADP + H+ + 1,2-ditetradec-7-enoyl-sn-glycerol 3-phosphate  (cytosol)
   Genes: WP_051338351.1

19. CDP-diacylglycerol synthetase (n-C14:1) (DASYN141), EC 2.7.7.41
   CTP + H+ + 1,2-ditetradec-7-enoyl-sn-glycerol 3-phosphate → CDP-1,2-ditetradec-7-enoylglycerol + Diphosphate  (cytosol)

20. Phosphatidylglycerol synthase (n-C14:1) (PGSA141)
   CDP-1,2-ditetradec-7-enoylglycerol + Glycerol 3-phosphate → CMP + H+ + Phosphatidylglycerophosphate (ditetradec-7-enoyl, n-C14:1)  (cytosol)

21. Diacylglycerol kinase (n-C16:1) (DAGK161)
   1,2-Diacyl-sn-glycerol (dihexadec-9-enoyl, n-C16:1) + ATP → ADP + H+ + 1,2-dihexadec-9-enoyl-sn-glycerol 3-phosphate  (cytosol)
   Genes: WP_051338351.1

22. CDP-diacylglycerol synthetase (n-C16:1) (DASYN161), EC 2.7.7.41
   CTP + H+ + 1,2-dihexadec-9-enoyl-sn-glycerol 3-phosphate → CDP-1,2-dihexadec-9-enoylglycerol + Diphosphate  (cytosol)

23. Phosphatidylglycerol synthase (n-C16:1) (PGSA161), EC 2.7.8.5
   CDP-1,2-dihexadec-9-enoylglycerol + Glycerol 3-phosphate → CMP + H+ + Phosphatidylglycerophosphate (dihexadec-9-enoyl, n-C16:1)  (cytosol)

24. Phosphatidylglycerol phosphate phosphatase (n-C16:1) (PGPP161), EC 3.1.3.27
   H2O + Phosphatidylglycerophosphate (dihexadec-9-enoyl, n-C16:1) → Phosphatidylglycerol (dihexadec-9-enoyl, n-C16:1) + Phosphate  (cytosol)

25. Diacylglycerol kinase (n-C18:0) (DAGK180)
   1,2-Diacyl-sn-glycerol (dioctadecanoyl, n-C18:0) + ATP → ADP + H+ + 1,2-dioctadecanoyl-sn-glycerol 3-phosphate  (cytosol)
   Genes: WP_051338351.1

26. CDP-diacylglycerol synthetase (n-C18:0) (DASYN180), EC 2.7.7.41
   CTP + H+ + 1,2-dioctadecanoyl-sn-glycerol 3-phosphate → CDP-1,2-dioctadecanoylglycerol + Diphosphate  (cytosol)

27. Phosphatidylglycerol synthase (n-C18:0) (PGSA180), EC 2.7.8.5
   CDP-1,2-dioctadecanoylglycerol + Glycerol 3-phosphate → CMP + H+ + Phosphatidylglycerophosphate (dioctadecanoyl, n-C18:0)  (cytosol)

28. Phosphatidylglycerol phosphate phosphatase (n-C18:0) (PGPP180), EC 3.1.3.27
   H2O + Phosphatidylglycerophosphate (dioctadecanoyl, n-C18:0) → Phosphatidylglycerol (dioctadecanoyl, n-C18:0) + Phosphate  (cytosol)

29. Phosphatidylserine syntase (n-C18:0) (PSSA180), EC 2.7.8.8
   CDP-1,2-dioctadecanoylglycerol + L-Serine → CMP + H+ + Phosphatidylserine (dioctadecanoyl, n-C18:0)  (cytosol)

30. Phosphatidylserine decarboxylase (n-C18:0) (PSD180), EC 4.1.1.65
   H+ + Phosphatidylserine (dioctadecanoyl, n-C18:0) → CO2 + Phosphatidylethanolamine (dioctadecanoyl, n-C18:0)  (cytosol)

31. Glycerophosphodiester phosphodiesterase (Glycerophosphoglycerol) (GPDDA4), EC 3.1.4.46
   Glycerophosphoglycerol + H2O → Glycerol + Glycerol 3-phosphate + H+  (cytosol)
   Genes: WP_028813926.1

32. Glycerol-3-phosphate acyltransferase (C12:0) (G3PAT120), EC 2.3.1.15
   Dodecanoyl-ACP (n-C12:0ACP) + Glycerol 3-phosphate → 1-dodecanoyl-sn-glycerol 3-phosphate + Acyl carrier protein  (cytosol)

33. 1-tetradecanoyl-sn-glycerol 3-phosphate O-acyltransferase (n-C12:0) (AGPAT120), EC 2.3.1.51
   1-dodecanoyl-sn-glycerol 3-phosphate + Dodecanoyl-ACP (n-C12:0ACP) → Acyl carrier protein + 1,2-didodecanoyl-sn-glycerol 3-phosphate  (cytosol)
   Genes: WP_037649470.1

34. Glycerol-3-phosphate acyltransferase (C14:0) (G3PAT140), EC 2.3.1.15
   Glycerol 3-phosphate + Myristoyl-ACP (n-C14:0ACP) → 1-tetradecanoyl-sn-glycerol 3-phosphate + Acyl carrier protein  (cytosol)

35. 1-tetradecanoyl-sn-glycerol 3-phosphate O-acyltransferase (n-C14:0) (AGPAT140), EC 2.3.1.51
   1-tetradecanoyl-sn-glycerol 3-phosphate + Myristoyl-ACP (n-C14:0ACP) → Acyl carrier protein + 1,2-ditetradecanoyl-sn-glycerol 3-phosphate  (cytosol)
   Genes: WP_037649470.1

36. Glycerol-3-phosphate acyltransferase (C14:1) (G3PAT141), EC 2.3.1.15
   Glycerol 3-phosphate + Cis-tetradec-7-enoyl-[acyl-carrier protein] (n-C14:1) → 1-tetradec-7-enoyl-sn-glycerol 3-phosphate + Acyl carrier protein  (cytosol)

37. 1-tetradec-7-enoyl-sn-glycerol 3-phosphate O-acyltransferase (n-C14:1) (AGPAT141), EC 2.3.1.51
   1-tetradec-7-enoyl-sn-glycerol 3-phosphate + Cis-tetradec-7-enoyl-[acyl-carrier protein] (n-C14:1) → Acyl carrier protein + 1,2-ditetradec-7-enoyl-sn-glycerol 3-phosphate  (cytosol)
   Genes: WP_037649470.1

38. Glycerol-3-phosphate acyltransferase (C16:0) (G3PAT160), EC 2.3.1.15
   Glycerol 3-phosphate + Palmitoyl-ACP (n-C16:0ACP) → 1-hexadecanoyl-sn-glycerol 3-phosphate + Acyl carrier protein  (cytosol)

39. 1-hexadecanoyl-sn-glycerol 3-phosphate O-acyltransferase (n-C16:0) (AGPAT160), EC 2.3.1.51
   1-hexadecanoyl-sn-glycerol 3-phosphate + Palmitoyl-ACP (n-C16:0ACP) → Acyl carrier protein + 1,2-dihexadecanoyl-sn-glycerol 3-phosphate  (cytosol)
   Genes: WP_028811866.1 or WP_037649470.1 or WP_078607604.1

40. CDP-diacylglycerol synthetase (n-C16:0) (DASYN160), EC 2.7.7.41
   CTP + H+ + 1,2-dihexadecanoyl-sn-glycerol 3-phosphate → CDP-1,2-dihexadecanoylglycerol + Diphosphate  (cytosol)
   Genes: WP_028814544.1

41. CDPPT160
   CDP-1,2-dihexadecanoylglycerol + Myo-Inositol → CMP + H+ + Phosphatidyl 1D myo inositol  (cytosol)
   Genes: WP_028814112.1

42. Phosphatidylglycerol synthase (n-C16:0) (PGSA160), EC 2.7.8.5
   CDP-1,2-dihexadecanoylglycerol + Glycerol 3-phosphate → CMP + H+ + Phosphatidylglycerophosphate (dihexadecanoyl, n-C16:0)  (cytosol)
   Genes: WP_028814223.1 or WP_028815120.1

43. Phosphatidylglycerol phosphate phosphatase (n-C16:0) (PGPP160), EC 3.1.3.27
   H2O + Phosphatidylglycerophosphate (dihexadecanoyl, n-C16:0) → Phosphatidylglycerol (dihexadecanoyl, n-C16:0) + Phosphate  (cytosol)

44. Phosphatidylserine syntase (n-C16:0) (PSSA160), EC 2.7.8.8
   CDP-1,2-dihexadecanoylglycerol + L-Serine → CMP + H+ + Phosphatidylserine (dihexadecanoyl, n-C16:0)  (cytosol)

45. Phosphatidylserine decarboxylase (n-C16:0) (PSD160), EC 4.1.1.65
   H+ + Phosphatidylserine (dihexadecanoyl, n-C16:0) → CO2 + Phosphatidylethanolamine (dihexadecanoyl, n-C16:0)  (cytosol)

46. Phosphatidate phosphatase (n-C16:0) (PAPA160), EC 3.1.3.4
   H2O + 1,2-dihexadecanoyl-sn-glycerol 3-phosphate → 1,2-Diacyl-sn-glycerol (dihexadecanoyl, n-C16:0) + Phosphate  (cytosol)
   Genes: WP_028813233.1

47. Diacylglycerol kinase (n-C16:0) (DAGK160), EC 2.7.1.107
   1,2-Diacyl-sn-glycerol (dihexadecanoyl, n-C16:0) + ATP → ADP + H+ + 1,2-dihexadecanoyl-sn-glycerol 3-phosphate  (cytosol)
   Genes: WP_028813805.1 or WP_051338351.1

48. Glycerol-3-phosphate acyltransferase (C16:1) (G3PAT161), EC 2.3.1.15
   Glycerol 3-phosphate + Cis-hexadec-9-enoyl-[acyl-carrier protein] (n-C16:1) → 1-hexadec-9-enoyl-sn-glycerol 3-phosphate + Acyl carrier protein  (cytosol)

49. 1-hexadec-7-enoyl-sn-glycerol 3-phosphate O-acyltransferase (n-C16:1) (AGPAT161), EC 2.3.1.51
   1-hexadec-9-enoyl-sn-glycerol 3-phosphate + Cis-hexadec-9-enoyl-[acyl-carrier protein] (n-C16:1) → Acyl carrier protein + 1,2-dihexadec-9-enoyl-sn-glycerol 3-phosphate  (cytosol)
   Genes: WP_037649470.1 or WP_078607604.1

50. Glycerol-3-phosphate acyltransferase (C18:0) (G3PAT180), EC 2.3.1.15
   Glycerol 3-phosphate + Octadecanoyl-ACP (n-C18:0ACP) → 1-octadecanoyl-sn-glycerol 3-phosphate + Acyl carrier protein  (cytosol)

51. 1-octadecanoyl-sn-glycerol 3-phosphate O-acyltransferase (n-C18:0) (AGPAT180), EC 2.3.1.51
   1-octadecanoyl-sn-glycerol 3-phosphate + Octadecanoyl-ACP (n-C18:0ACP) → Acyl carrier protein + 1,2-dioctadecanoyl-sn-glycerol 3-phosphate  (cytosol)
   Genes: WP_037649470.1 or WP_078607604.1

52. Glycerol-3-phosphate acyltransferase (C18:1) (G3PAT181), EC 2.3.1.15
   Glycerol 3-phosphate + Cis-octadec-11-enoyl-[acyl-carrier protein] (n-C18:1) → 1-octadec-11-enoyl-sn-glycerol 3-phosphate + Acyl carrier protein  (cytosol)

53. 1-octadec-7-enoyl-sn-glycerol 3-phosphate O-acyltransferase (n-C18:1) (AGPAT181), EC 2.3.1.51
   1-octadec-11-enoyl-sn-glycerol 3-phosphate + Cis-octadec-11-enoyl-[acyl-carrier protein] (n-C18:1) → Acyl carrier protein + 1,2-dioctadec-11-enoyl-sn-glycerol 3-phosphate  (cytosol)
   Genes: WP_037649470.1 or WP_078607604.1

54. CDP-diacylglycerol synthetase (n-C18:1) (DASYN181), EC 2.7.7.41
   CTP + H+ + 1,2-dioctadec-11-enoyl-sn-glycerol 3-phosphate → CDP-1,2-dioctadec-11-enoylglycerol + Diphosphate  (cytosol)

55. Phosphatidylglycerol synthase (n-C18:1) (PGSA181), EC 2.7.8.5
   CDP-1,2-dioctadec-11-enoylglycerol + Glycerol 3-phosphate → CMP + H+ + Phosphatidylglycerophosphate (dioctadec-11-enoyl, n-C18:1)  (cytosol)

56. Phosphatidylglycerol phosphate phosphatase (n-C18:1) (PGPP181), EC 3.1.3.27
   H2O + Phosphatidylglycerophosphate (dioctadec-11-enoyl, n-C18:1) → Phosphatidylglycerol (dioctadec-11-enoyl, n-C18:1) + Phosphate  (cytosol)

57. Glycerol-3-phosphate dehydrogenase (NAD) (G3PD1), EC 1.1.1.94
   Glycerol 3-phosphate + Nicotinamide adenine dinucleotide ⇌ Dihydroxyacetone phosphate + H+ + Nicotinamide adenine dinucleotide - reduced  (cytosol)
   Genes: WP_028812316.1 or WP_028813738.1 or WP_028815087.1

58. Lysophospholipase L2 (2-acylglycerophosphoethanolamine, n-C16:0) (LPLIPAL2E160), EC 3.1.1.5
   2-Acyl-sn-glycero-3-phosphoethanolamine (n-C16:0) + H2O → Sn-Glycero-3-phosphoethanolamine + H+ + Hexadecanoate (n-C16:0)  (cytosol)
   Genes: WP_028815239.1

59. Glycerophosphodiester phosphodiesterase (Glycerophosphoethanolamine) (GPDDA2), EC 3.1.4.46
   Sn-Glycero-3-phosphoethanolamine + H2O → Ethanolamine + Glycerol 3-phosphate + H+  (cytosol)
   Genes: WP_028813926.1 or WP_028814020.1 or WP_028814529.1 or WP_028814718.1 or WP_028815394.1

60. Lysophospholipase L2 (2-acylglycerophosphoethanolamine, n-C18:0) (LPLIPAL2E180), EC 3.1.1.5
   2-Acyl-sn-glycero-3-phosphoethanolamine (n-C18:0) + H2O → Sn-Glycero-3-phosphoethanolamine + H+ + Octadecanoate (n-C18:0)  (cytosol)
   Genes: WP_028815239.1

61. Phosphatidylglycerol phosphate phosphatase (periplasm, n-C14:1) (PGPP141pp)
   H2O + Phosphatidylglycerophosphate (ditetradec-7-enoyl, n-C14:1) → Phosphatidylglycerol (ditetradec-7-enoyl, n-C14:1) + Phosphate  (periplasm)

62. Cardiolipin synthase (periplasmic, n-C14:1) (CLPNS141pp)
   2 Phosphatidylglycerol (ditetradec-7-enoyl, n-C14:1) ⇌ Cardiolipin (tetratetradec-7-enoyl, n-C14:1) + Glycerol  (periplasm)
   Genes: WP_028812755.1 or WP_037647655.1

63. Cardiolipin hydrolase (periplasm, n-C14:1) (CLPNH141pp)
   Cardiolipin (tetratetradec-7-enoyl, n-C14:1) + H2O → H+ + 1,2-ditetradec-7-enoyl-sn-glycerol 3-phosphate + Phosphatidylglycerol (ditetradec-7-enoyl, n-C14:1)  (periplasm)

64. Phosphatidate phosphatase (periplasmic, n-C14:1) (PAPA141pp)
   H2O + 1,2-ditetradec-7-enoyl-sn-glycerol 3-phosphate → 1,2-Diacyl-sn-glycerol (ditetradec-7-enoyl, n-C14:1) + Phosphate  (periplasm)

65. Phospholipase A2 (phosphatidate, n-C14:1) (periplasm) (PLIPA2A141pp), EC 3.1.1.4
   H2O + 1,2-ditetradec-7-enoyl-sn-glycerol 3-phosphate → 1-tetradec-7-enoyl-sn-glycerol 3-phosphate + H+ + Tetradecenoate (n-C14:1)  (periplasm)

66. Lysophospholipase L1 (2-acylglycerophosphotidate, n-C14:1) (periplasm) (LPLIPAL1A141pp), EC 3.1.1.5
   1-tetradec-7-enoyl-sn-glycerol 3-phosphate + H2O → Glycerol 3-phosphate + H+ + Tetradecenoate (n-C14:1)  (periplasm)

67. Phospholipase A1 (phosphatidylglycerol, n-C14:1) (periplasm) (PLIPA1G141pp)
   H2O + Phosphatidylglycerol (ditetradec-7-enoyl, n-C14:1) → 2-Acyl-sn-glycero-3-phosphoglycerol (n-C14:1) + H+ + Tetradecenoate (n-C14:1)  (periplasm)

68. Cardiolipin synthase (periplasmic, n-C12:0) (CLPNS120pp)
   2 Phosphatidylglycerol (didodecanoyl, n-C12:0) ⇌ Cardiolipin (tetradodecanoyl, n-C12:0) + Glycerol  (periplasm)
   Genes: WP_028812755.1 or WP_037647655.1

69. Cardiolipin hydrolase (periplasm, n-C12:0) (CLPNH120pp)
   Cardiolipin (tetradodecanoyl, n-C12:0) + H2O → H+ + 1,2-didodecanoyl-sn-glycerol 3-phosphate + Phosphatidylglycerol (didodecanoyl, n-C12:0)  (periplasm)

70. Phosphatidate phosphatase (periplasmic, n-C12:0) (PAPA120pp)
   H2O + 1,2-didodecanoyl-sn-glycerol 3-phosphate → 1,2-Diacyl-sn-glycerol (didodecanoyl, n-C12:0) + Phosphate  (periplasm)

71. Phospholipase A2 (phosphatidate, n-C12:0) (periplasm) (PLIPA2A120pp), EC 3.1.1.4
   H2O + 1,2-didodecanoyl-sn-glycerol 3-phosphate → 1-dodecanoyl-sn-glycerol 3-phosphate + Dodecanoate (n-C12:0) + H+  (periplasm)

72. Lysophospholipase L1 (2-acylglycerophosphotidate, n-C12:0) (periplasm) (LPLIPAL1A120pp), EC 3.1.1.5
   1-dodecanoyl-sn-glycerol 3-phosphate + H2O → Dodecanoate (n-C12:0) + Glycerol 3-phosphate + H+  (periplasm)

73. Cardiolipin synthase (periplasmic, n-C14:0) (CLPNS140pp)
   2 Phosphatidylglycerol (ditetradecanoyl, n-C14:0) ⇌ Cardiolipin (tetratetradecanoyl, n-C14:0) + Glycerol  (periplasm)
   Genes: WP_028812755.1 or WP_037647655.1

74. Cardiolipin hydrolase (periplasm, n-C14:0) (CLPNH140pp)
   Cardiolipin (tetratetradecanoyl, n-C14:0) + H2O → H+ + 1,2-ditetradecanoyl-sn-glycerol 3-phosphate + Phosphatidylglycerol (ditetradecanoyl, n-C14:0)  (periplasm)

75. Phosphatidate phosphatase (periplasmic, n-C14:0) (PAPA140pp)
   H2O + 1,2-ditetradecanoyl-sn-glycerol 3-phosphate → 1,2-Diacyl-sn-glycerol (ditetradecanoyl, n-C14:0) + Phosphate  (periplasm)

76. Phospholipase A2 (phosphatidate, n-C14:0) (periplasm) (PLIPA2A140pp), EC 3.1.1.4
   H2O + 1,2-ditetradecanoyl-sn-glycerol 3-phosphate → 1-tetradecanoyl-sn-glycerol 3-phosphate + H+ + Tetradecanoate (n-C14:0)  (periplasm)

77. Lysophospholipase L1 (2-acylglycerophosphotidate, n-C14:0) (periplasm) (LPLIPAL1A140pp), EC 3.1.1.5
   1-tetradecanoyl-sn-glycerol 3-phosphate + H2O → Glycerol 3-phosphate + H+ + Tetradecanoate (n-C14:0)  (periplasm)

78. Cardiolipin synthase (periplasmic, n-C16:0) (CLPNS160pp)
   2 Phosphatidylglycerol (dihexadecanoyl, n-C16:0) ⇌ Cardiolipin (tetrahexadecanoyl, n-C16:0) + Glycerol  (periplasm)
   Genes: WP_028812755.1 or WP_037647655.1

79. Cardiolipin hydrolase (periplasm, n-C16:0) (CLPNH160pp)
   Cardiolipin (tetrahexadecanoyl, n-C16:0) + H2O → H+ + 1,2-dihexadecanoyl-sn-glycerol 3-phosphate + Phosphatidylglycerol (dihexadecanoyl, n-C16:0)  (periplasm)

80. Phosphatidate phosphatase (periplasmic, n-C16:0) (PAPA160pp), EC 3.1.3.4
   H2O + 1,2-dihexadecanoyl-sn-glycerol 3-phosphate → 1,2-Diacyl-sn-glycerol (dihexadecanoyl, n-C16:0) + Phosphate  (periplasm)

81. Cardiolipin synthase (periplasmic, n-C16:1) (CLPNS161pp)
   2 Phosphatidylglycerol (dihexadec-9-enoyl, n-C16:1) ⇌ Cardiolipin (tetrahexadec-9-enoyl, n-C16:1) + Glycerol  (periplasm)
   Genes: WP_028812755.1 or WP_037647655.1

82. Cardiolipin hydrolase (periplasm, n-C16:1) (CLPNH161pp)
   Cardiolipin (tetrahexadec-9-enoyl, n-C16:1) + H2O → H+ + 1,2-dihexadec-9-enoyl-sn-glycerol 3-phosphate + Phosphatidylglycerol (dihexadec-9-enoyl, n-C16:1)  (periplasm)

83. Phosphatidate phosphatase (periplasmic, n-C16:1) (PAPA161pp)
   H2O + 1,2-dihexadec-9-enoyl-sn-glycerol 3-phosphate → 1,2-Diacyl-sn-glycerol (dihexadec-9-enoyl, n-C16:1) + Phosphate  (periplasm)

84. Phospholipase A2 (phosphatidate, n-C16:1) (periplasm) (PLIPA2A161pp)
   H2O + 1,2-dihexadec-9-enoyl-sn-glycerol 3-phosphate → 1-hexadec-9-enoyl-sn-glycerol 3-phosphate + H+ + Hexadecenoate (n-C16:1)  (periplasm)

85. Lysophospholipase L1 (2-acylglycerophosphotidate, n-C16:1) (periplasm) (LPLIPAL1A161pp)
   1-hexadec-9-enoyl-sn-glycerol 3-phosphate + H2O → Glycerol 3-phosphate + H+ + Hexadecenoate (n-C16:1)  (periplasm)

86. Cardiolipin synthase (periplasmic, n-C18:0) (CLPNS180pp)
   2 Phosphatidylglycerol (dioctadecanoyl, n-C18:0) ⇌ Cardiolipin (tetraoctadecanoyl, n-C18:0) + Glycerol  (periplasm)
   Genes: WP_028812755.1 or WP_037647655.1

87. Cardiolipin hydrolase (periplasm, n-C18:0) (CLPNH180pp)
   Cardiolipin (tetraoctadecanoyl, n-C18:0) + H2O → H+ + 1,2-dioctadecanoyl-sn-glycerol 3-phosphate + Phosphatidylglycerol (dioctadecanoyl, n-C18:0)  (periplasm)

88. Phosphatidate phosphatase (periplasmic, n-C18:0) (PAPA180pp)
   H2O + 1,2-dioctadecanoyl-sn-glycerol 3-phosphate → 1,2-Diacyl-sn-glycerol (dioctadecanoyl, n-C18:0) + Phosphate  (periplasm)

89. Cardiolipin synthase (periplasmic, n-C18:1) (CLPNS181pp)
   2 Phosphatidylglycerol (dioctadec-11-enoyl, n-C18:1) ⇌ Cardiolipin (tetraoctadec-11-enoyl, n-C18:1) + Glycerol  (periplasm)
   Genes: WP_028812755.1 or WP_037647655.1

90. Cardiolipin hydrolase (periplasm, n-C18:1) (CLPNH181pp)
   Cardiolipin (tetraoctadec-11-enoyl, n-C18:1) + H2O → H+ + 1,2-dioctadec-11-enoyl-sn-glycerol 3-phosphate + Phosphatidylglycerol (dioctadec-11-enoyl, n-C18:1)  (periplasm)

91. Phospholipase A2 (phosphatidate, n-C18:1) (periplasm) (PLIPA2A181pp)
   H2O + 1,2-dioctadec-11-enoyl-sn-glycerol 3-phosphate → 1-octadec-11-enoyl-sn-glycerol 3-phosphate + H+ + Octadecenoate (n-C18:1)  (periplasm)

92. Lysophospholipase L1 (2-acylglycerophosphotidate, n-C18:1) (periplasm) (LPLIPAL1A181pp)
   1-octadec-11-enoyl-sn-glycerol 3-phosphate + H2O → Glycerol 3-phosphate + H+ + Octadecenoate (n-C18:1)  (periplasm)

93. Phosphatidylglycerol phosphate phosphatase (periplasm, n-C16:0) (PGPP160pp), EC 3.1.3.27
   H2O + Phosphatidylglycerophosphate (dihexadecanoyl, n-C16:0) → Phosphatidylglycerol (dihexadecanoyl, n-C16:0) + Phosphate  (periplasm)

94. Phospholipase A1 (phosphatidylethanolamine, n-C12:0) (periplasm) (PLIPA1E120pp)
   H2O + Phosphatidylethanolamine (didodecanoyl, n-C12:0) → 2-Acyl-sn-glycero-3-phosphoethanolamine (n-C12:0) + Dodecanoate (n-C12:0) + H+  (periplasm)

95. Phospholipase A1 (phosphatidylethanolamine, n-C14:0) (periplasm) (PLIPA1E140pp)
   H2O + Phosphatidylethanolamine (ditetradecanoyl, n-C14:0) → 2-Acyl-sn-glycero-3-phosphoethanolamine (n-C14:0) + H+ + Tetradecanoate (n-C14:0)  (periplasm)

96. Phospholipase A1 (phosphatidylethanolamine, n-C14:1) (periplasm) (PLIPA1E141pp)
   H2O + Phosphatidylethanolamine (ditetradec-7-enoyl, n-C14:1) → 2-Acyl-sn-glycero-3-phosphoethanolamine (n-C14:1) + H+ + Tetradecenoate (n-C14:1)  (periplasm)

97. Phospholipase A1 (phosphatidylethanolamine, n-C16:0) (periplasm) (PLIPA1E160pp), EC 3.1.1.32
   H2O + Phosphatidylethanolamine (dihexadecanoyl, n-C16:0) → 2-Acyl-sn-glycero-3-phosphoethanolamine (n-C16:0) + H+ + Hexadecanoate (n-C16:0)  (periplasm)

98. Phospholipase A1 (phosphatidylethanolamine, n-C16:1) (periplasm) (PLIPA1E161pp)
   H2O + Phosphatidylethanolamine (dihexadec-9enoyl, n-C16:1) → 2-Acyl-sn-glycero-3-phosphoethanolamine (n-C16:1) + H+ + Hexadecenoate (n-C16:1)  (periplasm)

99. Phospholipase A1 (phosphatidylethanolamine, n-C18:0) (periplasm) (PLIPA1E180pp), EC 3.1.1.32
   H2O + Phosphatidylethanolamine (dioctadecanoyl, n-C18:0) → 2-Acyl-sn-glycero-3-phosphoethanolamine (n-C18:0) + H+ + Octadecanoate (n-C18:0)  (periplasm)

100. Phospholipase A1 (phosphatidylethanolamine, n-C18:1) (periplasm) (PLIPA1E181pp)
   H2O + Phosphatidylethanolamine (dioctadec-11-enoyl, n-C18:1) → 2-Acyl-sn-glycero-3-phosphoethanolamine (n-C18:1) + H+ + Octadecenoate (n-C18:1)  (periplasm)

101. Sulfite reductase (SO3R)
   5 H+ + 3 Nicotinamide adenine dinucleotide - reduced + Sulfite → 3 H2O + Hydrogen sulfide + 3 Nicotinamide adenine dinucleotide  (cytosol)